Carbohydrate-active enzymes of one genome, by CAZy family (locus or protein name [GenBank protein]).
Glycoside Hydrolases (GH) in 27 proteins; GlycosylTransferases (GT) in 24 proteins; Polysaccharide Lyases (PL) in 3 proteins; Carbohydrate Esterases (CE) in 4 proteins; Carbohydrate-Binding Modules (CBM) in 3 proteins

GH1 (7): RAM11_03975 [WLT07291.1]; RAM11_09420 [WLT06080.1]; RAM11_01570 [WLT06842.1]; RAM11_07420 [WLT05692.1]; RAM11_05735 (AscB) [WLT07628.1]; RAM11_08655 [WLT05930.1]; RAM11_08805 [WLT05959.1]
GH3 (3): RAM11_09355 (NagZ) [WLT06068.1]; RAM11_09610 [WLT06114.1]; RAM11_04580 (BglX) [WLT07404.1]
GH13 (1): RAM11_01505 (TreC) [WLT06829.1]
GH20 (1): RAM11_08735 [WLT05946.1]
GH23 (2): RAM11_10760 (MltC) [WLT06324.1]; RAM11_00545 (SltY) [WLT06648.1]
GH23+CBM50 (1): RAM11_07185 [WLT05647.1]
GH28 (1): RAM11_03675 [WLT07233.1]
GH31 (1): RAM11_03845 [WLT07265.1]
GH32 (1): RAM11_01970 [WLT06915.1]
GH33 (1): RAM11_05290 [WLT07542.1]
GH36 (1): RAM11_06615 [WLT05539.1]
GH38 (1): RAM11_06595 [WLT05535.1]
GH43+CBM91 (1): RAM11_07800 [WLT05768.1]
GH73 (1): RAM11_01405 (FlgJ) [WLT06809.1]
GH102 (1): RAM11_10395 (MltA) [WLT06257.1]
GH103 (1): RAM11_09660 (MltB) [WLT06124.1]
GH172 (1): RAM11_03685 [WLT07235.1]
GHnc (1): RAM11_05605 (MltG) [WLT07602.1]
GT1 (1): RAM11_03755 [WLT07249.1]
GT2 (4): RAM11_09295 [WLT06056.1]; RAM11_09285 [WLT06054.1]; RAM11_04515 (MdoH) [WLT07393.1]; RAM11_09955 [WLT06178.1]
GT4 (1): RAM11_10555 [WLT06288.1]
GT8 (4): RAM11_09250 [WLT06047.1]; RAM11_09230 [WLT06043.1]; RAM11_09225 [WLT06042.1]; RAM11_09220 [WLT06041.1]
GT9 (2): RAM11_08290 (RfaC) [WLT05860.1]; RAM11_08285 (RfaF) [WLT05859.1]
GT19 (1): RAM11_01810 (LpxB) [WLT06886.1]
GT28 (2): RAM11_10860 (fragment) [WLT06342.1]; RAM11_10855 (fragment) [WLT06341.1]
GT30 (1): RAM11_02550 (WaaA) [WLT07023.1]
GT51 (4): RAM11_05250 (PbpC) [WLT07534.1]; RAM11_09550 [WLT06105.1]; RAM11_11675 (MrcB) [WLT06497.1]; RAM11_01030 (MtgA) [WLT06740.1]
GT73 (2): RAM11_07630 (fragment) [WLT05734.1]; RAM11_07635 (fragment) [WLT05735.1]
GT119 (2): RAM11_10865 (FtsW) [WLT06343.1]; RAM11_01270 (MrdB) [WLT06782.1]
PL1 (1): RAM11_01200 [WLT06769.1]
PL9 (1): RAM11_01195 [WLT06768.1]
PL22 (1): RAM11_01185 [WLT06766.1]
CE9 (2): RAM11_00265 (NagA) [WLT06593.1]; RAM11_01770 (NagA) [WLT06878.1]
CE11 (1): RAM11_10825 (LpxC) [WLT06336.1]
CE12 (1): RAM11_01205 [WLT06770.1]
CBM50 (1): RAM11_05975 (NlpD) [WLT07675.1]

This is Gilliamella apis K-MP18.